Organism: Spirodela polyrhiza
Source: MapMan bin assignment (MapMan store resource 545)

Genes assigned to this bin (1):
- spipo11g0004300

MapMan bin: RNA processing > pre-RNA splicing > spliceosome-associated non-snRNP MOS4-associated complex (MAC) > associated components > component SYF2
Identifier: 16.1.3.2.7
Parent bin: RNA processing > pre-RNA splicing > spliceosome-associated non-snRNP MOS4-associated complex (MAC) > associated components
